Nicotinate and nicotinamide metabolism - Luteibacter aegosomaticola
KEGG pathway laes00760
Organism: Luteibacter aegosomaticola (Prokaryotes > Bacteria > other Gammaproteobacteria > Luteibacter)
Genes are placed on KEGG's reference pathway by orthology. The organism may not use every step.
Class: Metabolism > Metabolism of cofactors and vitamins

NAD biosynthesis, aspartate => quinolinate => NAD (module M00115, partly present):
Step 1: L-Aspartate => Iminoaspartate. Reaction R00481 or R07410 or R07407. No gene is listed for this step.
Step 2: Iminoaspartate => Quinolinate. Reaction R04292. No gene is listed for this step.
Step 3: Quinolinate => Nicotinate D-ribonucleotide. Nicotinate D-ribonucleotide + Diphosphate + CO2 <=> Quinolinate + 5-Phospho-alpha-D-ribose 1-diphosphate (R03348, EC 2.4.2.19). Catalysed by nicotinate-nucleotide pyrophosphorylase (carboxylating): nadC (L2Y96_06790).
Step 4: Nicotinate D-ribonucleotide <=> Deamino-NAD+. ATP + Nicotinate D-ribonucleotide <=> Diphosphate + Deamino-NAD+ (R03005, EC 2.7.7.18). Catalysed by nicotinate-nucleotide adenylyltransferase: nadD (L2Y96_06185).
Step 5: Deamino-NAD+ => NAD+. ATP + Deamino-NAD+ + Ammonia <=> AMP + Diphosphate + NAD+ (R00189, EC 6.3.1.5). Catalysed by NAD+ synthase: L2Y96_18395.

Further reactions:
* Nicotinate D-ribonucleotide <=> Nicotinate. Nicotinate D-ribonucleotide + Diphosphate + ADP + Orthophosphate <=> Nicotinate + 5-Phospho-alpha-D-ribose 1-diphosphate + ATP + H2O + H+ (R01724, EC 6.3.4.21). Catalysed by nicotinate phosphoribosyltransferase: pncB (L2Y96_09810).
* Nicotinate D-ribonucleotide => Nicotinate D-ribonucleoside. Nicotinate D-ribonucleotide + H2O <=> Nicotinate D-ribonucleoside + Orthophosphate (R03346, EC 3.1.3.5). Catalysed by 5'-nucleotidase: L2Y96_15865; 5'-nucleotidase: L2Y96_03680; 5'/3'-nucleotidase: surE (L2Y96_14715).
* Deamino-NAD+ => Nicotinate D-ribonucleotide. Deamino-NAD+ + H2O <=> AMP + Nicotinate D-ribonucleotide (R03004, EC 3.6.1.22, 3.6.1.9). Catalysed by NAD+ diphosphatase: nudC (L2Y96_01345); nucleoside triphosphate diphosphatase: mazG (L2Y96_17545).
* NAD+ => Nicotinamide D-ribonucleotide. NAD+ + H2O <=> AMP + Nicotinamide D-ribonucleotide (R00103, EC 3.6.1.22, 3.6.1.9). Catalysed by NAD+ diphosphatase: nudC; nucleoside triphosphate diphosphatase: mazG.
* Nicotinamide D-ribonucleotide <=> NAD+. ATP + Nicotinamide D-ribonucleotide <=> Diphosphate + NAD+ (R00137, EC 2.7.7.18). Catalysed by nicotinate-nucleotide adenylyltransferase: nadD.
* NAD+ => NADP+. ATP + NAD+ <=> ADP + NADP+ (R00104, EC 2.7.1.23). Catalysed by NAD+ kinase: L2Y96_15870.
* Nicotinamide D-ribonucleotide <=> Nicotinamide. Nicotinamide D-ribonucleotide + Diphosphate <=> Nicotinamide + 5-Phospho-alpha-D-ribose 1-diphosphate (R01271, EC 2.4.2.12). Catalysed by nicotinamide phosphoribosyltransferase: L2Y96_15300.
* Nicotinamide D-ribonucleotide => Nicotinate D-ribonucleotide. Nicotinamide D-ribonucleotide + H2O <=> Nicotinate D-ribonucleotide + Ammonia (R02322, EC 3.5.1.42). Catalysed by nicotinamide-nucleotide amidase: L2Y96_07455.
* Nicotinamide D-ribonucleotide => Nicotinamide-beta-riboside. Nicotinamide D-ribonucleotide + H2O <=> Nicotinamide-beta-riboside + Orthophosphate (R02323, EC 3.1.3.5). Catalysed by 5'-nucleotidase: L2Y96_15865; 5'-nucleotidase: L2Y96_03680; 5'/3'-nucleotidase: surE.
